Target: Gpd1l
Organism: Mus musculus (translated from human by orthology)
Identifier: Q3ULJ0
Protein name: Glycerol-3-phosphate dehydrogenase 1-like protein

Regulation collected from pathway and interaction resources:
- Signalling regulators without a cited paper, each activates Gpd1l: Bmx [Wang]
- Ar (Androgen receptor) regulates transcription of Gpd1l [HTRIdb; PMID 20610535]
- Hif1a (Hypoxia-inducible factor 1-alpha) regulates transcription of Gpd1l [HTRIdb; PMID 19828020]